Glutamine biosynthesis in Acholeplasma laidlawii PG-8A

Genome GCF_000018785.1 (Mycoplasmota); 1 of 6 orthologous groups present.

- GdhA, Glutamate dehydrogenase (COG0334; EC 1.4.1.2;EC 1.4.1.4): ACL_RS05405 (WP_012243034.1, 445 aa)
Not found in this genome: GlnA (COG0174), GltB1 (COG0067), GltB2 (COG0069), GltB3 (COG0070), GltD (COG0493)
